Ubiquinone biosynthesis in Panacagrimonas perspica

Class: Cofactor biosynthesis. Proteins placed by automatic annotation (unreviewed entries).

Member: 4-hydroxybenzoate polyprenyltransferase (EC 2.5.1.39). Genes: ubiA (DFR24_3593, A0A4V3URR4)
  all-trans-octaprenyl diphosphate + 4-hydroxybenzoate = 4-hydroxy-3-(all-trans-octaprenyl)benzoate + diphosphate [RHEA:27782]
Member: 2-methoxy-6-polyprenyl-1,4-benzoquinol methylase (EC 2.1.1.201); demethylmenaquinone methyltransferase (EC 2.1.1.163). Genes: ubiE (DFR24_3103, A0A4R7P4Y4)
  a 2-methoxy-6-(all-trans-polyprenyl)benzene-1,4-diol + S-adenosyl-L-methionine = a 5-methoxy-2-methyl-3-(all-trans-polyprenyl)benzene-1,4-diol + S-adenosyl-L-homocysteine + H(+) [RHEA:28286]
  a 2-demethylmenaquinol + S-adenosyl-L-methionine = a menaquinol + S-adenosyl-L-homocysteine + H(+) [RHEA:42640]
Member: 3-demethylubiquinol 3-O-methyltransferase (EC 2.1.1.64); 2-polyprenyl-6-hydroxyphenol methylase (EC 2.1.1.222). Genes: ubiG (DFR24_0133, A0A4R7PB25)
  a 3-demethylubiquinol + S-adenosyl-L-methionine = a ubiquinol + S-adenosyl-L-homocysteine + H(+) [RHEA:44380]
  a 3-(all-trans-polyprenyl)benzene-1,2-diol + S-adenosyl-L-methionine = a 2-methoxy-6-(all-trans-polyprenyl)phenol + S-adenosyl-L-homocysteine + H(+) [RHEA:31411]
Member: 3-demethoxyubiquinol 3-hydroxylase (EC 1.14.99.60). Genes: coq7 (DFR24_3009, A0A4R7P4D6)
  a 5-methoxy-2-methyl-3-(all-trans-polyprenyl)benzene-1,4-diol + AH2 + O2 = a 3-demethylubiquinol + A + H2O [RHEA:50908]
Other members. Genes: DFR24_0895 (A0A4R7PBQ3), ubiJ (DFR24_3102, A0A4S3K9V9), DFR24_3101 (A0A4S3KA64), ubiK (DFR24_3236, A0A4V3F5F5), DFR24_0896 (A0A4V3F665)
